Tyrosine, Tryptophan, and Phenylalanine Metabolism in Prochlorococcus marinus str MIT 9312
Subsystem of EMBL GEMs Prochlorococcus marinus str MIT 9312, a genome-scale metabolic model of Prochlorococcus marinus str MIT 9312. It holds 18 reactions and 20 genes.
The model file names no subsystems; reactions are grouped by the subsystem or pathway that their identifiers have in BiGG, VMH, KEGG or MetaCyc, so a group may be only a fragment of its pathway.

reaction | equation | compartment | EC | gene rule | PMID
DDPA: 3-deoxy-D-arabino-heptulosonate 7-phosphate synthetase | D-Erythrose 4-phosphate + H2O + Phosphoenolpyruvate -> 2-Dehydro-3-deoxy-D-arabino-heptonate 7-phosphate + Phosphate | cytosol | 2.5.1.54 | WP_011377334.1 | -
DHQS: 3-dehydroquinate synthase | 2-Dehydro-3-deoxy-D-arabino-heptonate 7-phosphate -> 3-Dehydroquinate + Phosphate | cytosol | 4.2.3.4 | WP_011376238.1 | -
DHQTi: 3-dehydroquinate dehydratase, irreversible | 3-Dehydroquinate -> 3-Dehydroshikimate + H2O | cytosol | 4.2.1.10 | WP_011375776.1 or WP_036924216.1 | -
SHK3Dr: Shikimate dehydrogenase | 3-Dehydroshikimate + H+ + NADPH <-> NADP+ + Shikimate | cytosol | 1.1.1.282 | WP_011377340.1 | -
SHKK: Shikimate kinase | ATP + Shikimate -> ADP + H+ + Shikimate 5-phosphate | cytosol | 2.7.1.71 | WP_011375676.1 | -
PSCVT: 3-phosphoshikimate 1-carboxyvinyltransferase | Phosphoenolpyruvate + Shikimate 5-phosphate <-> 5-O-(1-Carboxyvinyl)-3-phosphoshikimate + Phosphate | cytosol | 2.5.1.19 | WP_011376169.1 | -
CHORS: Chorismate synthase | 5-O-(1-Carboxyvinyl)-3-phosphoshikimate -> Chorismate + Phosphate | cytosol | 4.2.3.5 | WP_011375792.1 | -
ANS: Anthranilate synthase | Chorismate + L-Glutamine -> Anthranilate + L-Glutamate + H+ + Pyruvate | cytosol | 4.1.3.27 | WP_011375752.1 or WP_011377211.1 or (WP_011375752.1 and WP_011377211.1) | -
ANPRT: Anthranilate phosphoribosyltransferase | Anthranilate + 5-Phospho-alpha-D-ribose 1-diphosphate -> Diphosphate + N-(5-Phospho-D-ribosyl)anthranilate | cytosol | 2.4.2.18 | WP_011375752.1 or WP_011376402.1 or WP_011377211.1 | -
PRAIi: Phosphoribosylanthranilate isomerase (irreversible) | N-(5-Phospho-D-ribosyl)anthranilate -> 1-(2-Carboxyphenylamino)-1-deoxy-D-ribulose 5-phosphate | cytosol | 5.3.1.24 | WP_011376096.1 | -
IGPS: Indole-3-glycerol-phosphate synthase | 1-(2-Carboxyphenylamino)-1-deoxy-D-ribulose 5-phosphate + H+ -> C'-(3-Indolyl)-glycerol 3-phosphate + CO2 + H2O | cytosol | 4.1.1.48 | WP_011376939.1 | -
TRPS1: Tryptophan synthase (indoleglycerol phosphate) | C'-(3-Indolyl)-glycerol 3-phosphate + L-Serine -> Glyceraldehyde 3-phosphate + H2O + L-Tryptophan | cytosol | 4.2.1.20 | WP_011375732.1 and WP_011376128.1 | -
PHETA1: Phenylalanine transaminase | 2-Oxoglutarate + L-Phenylalanine <-> L-Glutamate + Phenylpyruvate | cytosol | 2.6.1.9 | WP_011376230.1 or WP_011377134.1 | -
TYRTA: Tyrosine transaminase | 2-Oxoglutarate + L-Tyrosine <-> 3-(4-Hydroxyphenyl)pyruvate + L-Glutamate | cytosol | 2.6.1.1, 2.6.1.5, 2.6.1.57 | WP_011376230.1 or WP_011377134.1 | -
CHORM: Chorismate mutase | Chorismate -> Prephenate | cytosol | 5.4.99.5 | WP_011376828.1 | -
PPND: Prephenate dehydrogenase | NAD+ + Prephenate -> 3-(4-Hydroxyphenyl)pyruvate + CO2 + NADH | cytosol | 1.3.1.12 | WP_011377199.1 | -
PPNDH: Prephenate dehydratase | H+ + Prephenate -> CO2 + H2O + Phenylpyruvate | cytosol | 4.2.1.91 | WP_011377138.1 | -
TRPS2: Tryptophan synthase (indole) | Indole + L-Serine -> H2O + L-Tryptophan | cytosol | 4.2.1.20 | WP_011375732.1 | -